L-methionine biosynthesis via salvage pathway in Ensifer oleiphilus

Class: Amino-acid biosynthesis. Proteins placed by automatic annotation (unreviewed entries).

Sub-pathway: L-methionine from S-methyl-5-thio-alpha-D-ribose 1-phosphate
Step 1 of 6: S-methyl-5-thioribose-1-phosphate isomerase (EC 5.3.1.23). Genes: mtnA (HT585_16620, A0A7Y6Q7X3)
  5-(methylsulfanyl)-alpha-D-ribose 1-phosphate = 5-(methylsulfanyl)-D-ribulose 1-phosphate [RHEA:19989]
  5-deoxy-alpha-D-ribose 1-phosphate = 5-deoxy-D-ribulose 1-phosphate [RHEA:61296]
